Lus10003557.g targets
Linum usitatissimum, PlantRegMap

Targets with a motif in a conserved element (507):
Lus10000411.g, Lus10000509.g, Lus10000644.g, Lus10000767.g, Lus10000798.g, Lus10000886.g, Lus10000998.g, Lus10001076.g, Lus10001257.g, Lus10001334.g, Lus10001484.g, Lus10001493.g, Lus10001566.g, Lus10001598.g, Lus10001696.g, Lus10001735.g, Lus10001736.g, Lus10001897.g, Lus10002195.g, Lus10002213.g, Lus10002240.g, Lus10002312.g, Lus10002472.g, Lus10002534.g, Lus10002559.g,
Lus10002733.g, Lus10002753.g, Lus10002797.g, Lus10002962.g, Lus10003052.g, Lus10003179.g, Lus10003212.g, Lus10003259.g, Lus10003474.g, Lus10003550.g, Lus10003767.g, Lus10003780.g, Lus10003983.g, Lus10004015.g, Lus10004021.g, Lus10004148.g, Lus10004216.g, Lus10004221.g, Lus10004254.g, Lus10004318.g, Lus10004382.g, Lus10004419.g, Lus10004436.g, Lus10004642.g, Lus10004732.g,
Lus10004743.g, Lus10004760.g, Lus10004804.g, Lus10004962.g, Lus10005133.g, Lus10005199.g, Lus10005244.g, Lus10005276.g, Lus10005331.g, Lus10005390.g, Lus10005430.g, Lus10005569.g, Lus10005673.g, Lus10005753.g, Lus10005780.g, Lus10005850.g, Lus10005924.g, Lus10005940.g, Lus10005952.g, Lus10006037.g, Lus10006113.g, Lus10006131.g, Lus10006162.g, Lus10006247.g, Lus10006384.g,
Lus10006487.g, Lus10006580.g, Lus10006618.g, Lus10006629.g, Lus10006738.g, Lus10006821.g, Lus10006854.g, Lus10006885.g, Lus10006943.g, Lus10007123.g, Lus10007253.g, Lus10007294.g, Lus10007309.g, Lus10007474.g, Lus10007495.g, Lus10007584.g, Lus10007682.g, Lus10007946.g, Lus10007975.g, Lus10007981.g, Lus10008011.g, Lus10008046.g, Lus10008135.g, Lus10008136.g, Lus10008186.g,
Lus10008372.g, Lus10008451.g, Lus10008485.g, Lus10008566.g, Lus10008642.g, Lus10008677.g, Lus10008704.g, Lus10008777.g, Lus10008803.g, Lus10008821.g, Lus10009097.g, Lus10009140.g, Lus10009158.g, Lus10009220.g, Lus10009297.g, Lus10009396.g, Lus10009464.g, Lus10009655.g, Lus10009759.g, Lus10009767.g, Lus10009834.g, Lus10009849.g, Lus10009870.g, Lus10009988.g, Lus10010230.g,
Lus10010472.g, Lus10010600.g, Lus10010678.g, Lus10010693.g, Lus10010716.g, Lus10010728.g, Lus10010867.g, Lus10010872.g, Lus10010881.g, Lus10011006.g, Lus10011076.g, Lus10011084.g, Lus10011098.g, Lus10011149.g, Lus10011195.g, Lus10011216.g, Lus10011300.g, Lus10011301.g, Lus10011476.g, Lus10011502.g, Lus10011779.g, Lus10011812.g, Lus10011851.g, Lus10011900.g, Lus10011907.g,
Lus10012284.g, Lus10012484.g, Lus10012834.g, Lus10012888.g, Lus10012986.g, Lus10013065.g, Lus10013350.g, Lus10013459.g, Lus10013503.g, Lus10013522.g, Lus10013616.g, Lus10013617.g, Lus10013715.g, Lus10013850.g, Lus10013882.g, Lus10013904.g, Lus10013949.g, Lus10014037.g, Lus10014038.g, Lus10014048.g, Lus10014060.g, Lus10014074.g, Lus10014096.g, Lus10014129.g, Lus10014170.g,
Lus10014273.g, Lus10014395.g, Lus10014430.g, Lus10014453.g, Lus10014462.g, Lus10014571.g, Lus10014601.g, Lus10014623.g, Lus10014821.g, Lus10014852.g, Lus10014870.g, Lus10014988.g, Lus10015328.g, Lus10015404.g, Lus10015493.g, Lus10015530.g, Lus10015549.g, Lus10015576.g, Lus10015770.g, Lus10015994.g, Lus10016005.g, Lus10016172.g, Lus10016173.g, Lus10016241.g, Lus10016454.g,
Lus10016572.g, Lus10016670.g, Lus10016783.g, Lus10016839.g, Lus10016948.g, Lus10016955.g, Lus10017133.g, Lus10017244.g, Lus10017337.g, Lus10017360.g, Lus10017423.g, Lus10017476.g, Lus10017478.g, Lus10017681.g, Lus10017961.g, Lus10017974.g, Lus10017976.g, Lus10018110.g, Lus10018122.g, Lus10018217.g, Lus10018237.g, Lus10018262.g, Lus10018319.g, Lus10018411.g, Lus10018479.g,
Lus10018532.g, Lus10018560.g, Lus10018568.g, Lus10018709.g, Lus10018769.g, Lus10018925.g, Lus10019233.g, Lus10019310.g, Lus10019323.g, Lus10019352.g, Lus10019355.g, Lus10019475.g, Lus10019476.g, Lus10019634.g, Lus10019641.g, Lus10019689.g, Lus10019712.g, Lus10019738.g, Lus10019746.g, Lus10019816.g, Lus10019818.g, Lus10019831.g, Lus10019841.g, Lus10019865.g, Lus10019891.g,
Lus10019923.g, Lus10020310.g, Lus10020456.g, Lus10020549.g, Lus10020625.g, Lus10020724.g, Lus10020854.g, Lus10020873.g, Lus10020910.g, Lus10020997.g, Lus10021008.g, Lus10021022.g, Lus10021090.g, Lus10021175.g, Lus10021225.g, Lus10021420.g, Lus10021451.g, Lus10021829.g, Lus10021903.g, Lus10021950.g, Lus10022349.g, Lus10022362.g, Lus10022401.g, Lus10022552.g, Lus10022564.g,
Lus10022597.g, Lus10022606.g, Lus10022718.g, Lus10022843.g, Lus10022975.g, Lus10023109.g, Lus10023173.g, Lus10023332.g, Lus10023450.g, Lus10023479.g, Lus10023531.g, Lus10023560.g, Lus10023610.g, Lus10023711.g, Lus10023831.g, Lus10023855.g, Lus10023878.g, Lus10023884.g, Lus10023888.g, Lus10024102.g, Lus10024123.g, Lus10024130.g, Lus10024160.g, Lus10024180.g, Lus10024204.g,
Lus10024365.g, Lus10024508.g, Lus10024561.g, Lus10024563.g, Lus10024586.g, Lus10024636.g, Lus10024792.g, Lus10024805.g, Lus10025008.g, Lus10025062.g, Lus10025455.g, Lus10025498.g, Lus10025528.g, Lus10025544.g, Lus10025620.g, Lus10025699.g, Lus10025812.g, Lus10025864.g, Lus10026143.g, Lus10026482.g, Lus10026559.g, Lus10026670.g, Lus10026672.g, Lus10026709.g, Lus10026729.g,
Lus10026789.g, Lus10026888.g, Lus10027054.g, Lus10027324.g, Lus10027344.g, Lus10027541.g, Lus10027598.g, Lus10027633.g, Lus10027756.g, Lus10027889.g, Lus10027990.g, Lus10028068.g, Lus10028277.g, Lus10028300.g, Lus10028363.g, Lus10028429.g, Lus10028486.g, Lus10028591.g, Lus10028932.g, Lus10028951.g, Lus10029094.g, Lus10029179.g, Lus10029200.g, Lus10029201.g, Lus10029224.g,
Lus10029256.g, Lus10029302.g, Lus10029373.g, Lus10029420.g, Lus10029510.g, Lus10029530.g, Lus10029679.g, Lus10029729.g, Lus10029800.g, Lus10029922.g, Lus10030334.g, Lus10030453.g, Lus10030473.g, Lus10030483.g, Lus10030514.g, Lus10030694.g, Lus10030726.g, Lus10030882.g, Lus10031198.g, Lus10031218.g, Lus10031269.g, Lus10031270.g, Lus10031630.g, Lus10031733.g, Lus10031748.g,
Lus10031776.g, Lus10031845.g, Lus10031847.g, Lus10031887.g, Lus10031976.g, Lus10032031.g, Lus10032069.g, Lus10032115.g, Lus10032179.g, Lus10032199.g, Lus10032210.g, Lus10032274.g, Lus10032608.g, Lus10032613.g, Lus10032884.g, Lus10032918.g, Lus10032924.g, Lus10033020.g, Lus10033060.g, Lus10033167.g, Lus10033359.g, Lus10033383.g, Lus10033387.g, Lus10033465.g, Lus10033504.g,
Lus10033581.g, Lus10033582.g, Lus10033821.g, Lus10033905.g, Lus10033983.g, Lus10033993.g, Lus10034058.g, Lus10034059.g, Lus10034095.g, Lus10034215.g, Lus10034287.g, Lus10034293.g, Lus10034483.g, Lus10034837.g, Lus10034949.g, Lus10035011.g, Lus10035158.g, Lus10035187.g, Lus10035200.g, Lus10035328.g, Lus10035331.g, Lus10035629.g, Lus10035829.g, Lus10035964.g, Lus10036144.g,
Lus10036174.g, Lus10036236.g, Lus10036488.g, Lus10036576.g, Lus10036653.g, Lus10036672.g, Lus10036730.g, Lus10036812.g, Lus10036960.g, Lus10037035.g, Lus10037151.g, Lus10037200.g, Lus10037329.g, Lus10037334.g, Lus10037370.g, Lus10037547.g, Lus10037670.g, Lus10037971.g, Lus10038165.g, Lus10038213.g, Lus10038318.g, Lus10038475.g, Lus10038624.g, Lus10038699.g, Lus10038781.g,
Lus10039165.g, Lus10039181.g, Lus10039196.g, Lus10039298.g, Lus10039341.g, Lus10039366.g, Lus10039389.g, Lus10039512.g, Lus10039527.g, Lus10039570.g, Lus10039585.g, Lus10039586.g, Lus10039587.g, Lus10039629.g, Lus10039652.g, Lus10039902.g, Lus10039985.g, Lus10040179.g, Lus10040190.g, Lus10040270.g, Lus10040320.g, Lus10040416.g, Lus10040458.g, Lus10040513.g, Lus10040514.g,
Lus10040663.g, Lus10040667.g, Lus10040757.g, Lus10040989.g, Lus10041106.g, Lus10041206.g, Lus10041332.g, Lus10041348.g, Lus10041379.g, Lus10041478.g, Lus10041761.g, Lus10041802.g, Lus10041814.g, Lus10041966.g, Lus10042263.g, Lus10042458.g, Lus10042594.g, Lus10042718.g, Lus10042719.g, Lus10042720.g, Lus10042753.g, Lus10042833.g, Lus10042845.g, Lus10042984.g, Lus10043033.g,
Lus10043136.g, Lus10043185.g, Lus10043219.g, Lus10043340.g, Lus10043353.g, Lus10043383.g, Lus10043472.g
